Butanoate metabolism - Acidipropionibacterium acidipropionici ATCC 4875
KEGG pathway pbo00650
Organism: Acidipropionibacterium acidipropionici ATCC 4875 (Prokaryotes > Bacteria > Actinomycetota > Acidipropionibacterium)
Derived from the reference map by orthology, which does not show that the pathway is active here.
Class: Metabolism > Carbohydrate metabolism

GABA (gamma-Aminobutyrate) shunt (module M00027, complete in this genome)
1. L-Glutamate => 4-Aminobutanoate. L-Glutamate <=> 4-Aminobutanoate + CO2 (R00261, EC 4.1.1.15). Catalysed by glutamate decarboxylase: PACID_18390.
2. 4-Aminobutanoate <=> Succinate semialdehyde. 4-Aminobutanoate + 2-Oxoglutarate <=> Succinate semialdehyde + L-Glutamate (R01648, EC 2.6.1.19). Catalysed by 4-aminobutyrate aminotransferase: PACID_31250; 4-aminobutyrate aminotransferase / (S)-3-amino-2-methylpropionate transaminase / 5-aminovalerate transaminase: gabT (PACID_11850).
3. Succinate semialdehyde => Succinate. Succinate semialdehyde + NAD+ + H2O <=> Succinate + NADH + H+ (R00713, EC 1.2.1.16). Catalysed by succinate-semialdehyde dehydrogenase / glutarate-semialdehyde dehydrogenase: PACID_02230, PACID_31260, PACID_33630. Alternatively: Succinate semialdehyde + NADP+ + H2O <=> Succinate + NADPH + H+ (R00714, EC 1.2.1.16, 1.2.1.79). Catalysed by succinate-semialdehyde dehydrogenase / glutarate-semialdehyde dehydrogenase: PACID_02230, PACID_31260, PACID_33630.

Further reactions
* Succinate <=> Fumarate. Quinone + Succinate <=> Hydroquinone + Fumarate (R02164, EC 1.3.5.1). Catalysed by succinate dehydrogenase flavoprotein subunit: sdhA (PACID_18410), PACID_21320; succinate dehydrogenase iron-sulfur subunit: PACID_18420, PACID_21310; succinate dehydrogenase cytochrome b subunit: sdhC (PACID_18400), PACID_21330.
* Pyruvate => (S)-2-Acetolactate. (S)-2-Acetolactate + CO2 <=> 2 Pyruvate (R00226, EC 2.2.1.6). Catalysed by acetolactate synthase I/II/III large subunit: PACID_00370, PACID_20670; acetolactate synthase I/III small subunit: ilvH (PACID_20650).
* (S)-2-Acetolactate => (R)-Acetoin. (S)-2-Acetolactate <=> (R)-Acetoin + CO2 (R02948, EC 4.1.1.5). Catalysed by acetolactate decarboxylase: budA (PACID_07140).
* Pyruvate => Acetyl-CoA. 2 Reduced ferredoxin + Acetyl-CoA + CO2 + 2 H+ <=> 2 Oxidized ferredoxin + Pyruvate + CoA (R01196, EC 1.2.7.1, 1.2.7.11). Catalysed by 2-oxoglutarate/2-oxoacid ferredoxin oxidoreductase subunit alpha: PACID_26150; 2-oxoglutarate/2-oxoacid ferredoxin oxidoreductase subunit beta: PACID_26160; pyruvate-ferredoxin/flavodoxin oxidoreductase: nifJ (PACID_05170).
* Maleic acid <=> Fumarate (R01087, EC 5.2.1.1). Catalysed by maleate isomerase: PACID_31330.
* Glutaconyl-1-CoA => Crotonoyl-CoA. Glutaconyl-1-CoA <=> Crotonoyl-CoA + CO2 (R03028, EC 1.3.8.6, 7.2.4.5). Catalysed by carboxybiotin decarboxylase: PACID_02190; glutaconyl-CoA/methylmalonyl-CoA decarboxylase subunit gamma: PACID_02180; glutaconyl-CoA/methylmalonyl-CoA decarboxylase subunit delta: PACID_02170.
* Succinyl-CoA <=> Succinate. Succinyl-CoA + Acetate <=> Acetyl-CoA + Succinate (R10343, EC 2.8.3.18). Catalysed by succinyl-CoA:acetate CoA-transferase: PACID_06950.

Modules complete in this genome
* GABA (gamma-Aminobutyrate) shunt (M00027)
